Protein modification > acetylation > NatB N-terminal acetylase complex
Chenopodium quinoa, MapMan bin assignment (PLAZA 5.0)

Identifier: 18.2.2
Parent bin: Protein modification > acetylation
Child terms with annotated genes: Protein modification > acetylation > NatB N-terminal acetylase complex > catalytic component NAA20 (3); Protein modification > acetylation > NatB N-terminal acetylase complex > auxiliary component NAA25 (2)

Protein modification > acetylation > NatB N-terminal acetylase complex > catalytic component NAA20 (3):
- AUR62026977
- LOC110737550 (N-terminal acetyltransferase B complex catalytic subunit NAA20-like)
- LOC110683093 (N-terminal acetyltransferase B complex catalytic subunit NAA20)

Protein modification > acetylation > NatB N-terminal acetylase complex > auxiliary component NAA25 (2):
LOC110684157, LOC110688511
